A KEGG organism pathway
Organism: Vibrio lentus (Prokaryotes > Bacteria > other Gammaproteobacteria > Vibrio)
Genes are placed on KEGG's reference pathway by orthology. The organism may not use every step.

## Reaction sequence 1
(1) Phosphatidate => CDP-diacylglycerol. CTP + Phosphatidate <=> Diphosphate + CDP-diacylglycerol (R01799, EC 2.7.7.41). Catalysed by phosphatidate cytidylyltransferase: ISX51_05175.
(2) CDP-diacylglycerol => Phosphatidylserine. CDP-diacylglycerol + L-Serine <=> CMP + Phosphatidylserine (R01800, EC 2.7.8.8). Catalysed by CDP-diacylglycerol---serine O-phosphatidyltransferase: pssA (ISX51_03120).
(3) Phosphatidylserine => Phosphatidylethanolamine. Phosphatidylserine <=> Phosphatidylethanolamine + CO2 (R02055, EC 4.1.1.65). Catalysed by phosphatidylserine decarboxylase: asd (ISX51_00260).

## Further reactions
1,2-Diacyl-sn-glycerol => Phosphatidate. ATP + 1,2-Diacyl-sn-glycerol <=> ADP + Phosphatidate (R02240, EC 2.7.1.107). Catalysed by diacylglycerol kinase (ATP): ISX51_03350.
sn-Glycero-3-phosphocholine => sn-Glycerol 3-phosphate + Choline. sn-Glycero-3-phosphocholine + H2O <=> Choline + sn-Glycerol 3-phosphate (R01030, EC 3.1.4.46). Catalysed by glycerophosphoryl diester phosphodiesterase: ISX51_07040, glpQ (ISX51_14605), ISX51_21175, ISX51_21505.
sn-Glycerol 3-phosphate <=> Glycerone phosphate. sn-Glycerol 3-phosphate + NAD+ <=> Glycerone phosphate + NADH + H+ (R00842, EC 1.1.1.94). Catalysed by glycerol-3-phosphate dehydrogenase (NAD(P)+): gpsA (ISX51_00590).
1-Acyl-sn-glycerol 3-phosphate => Phosphatidate. Phosphatidate + CoA <=> 1-Acyl-sn-glycerol 3-phosphate + Acyl-CoA (R02241, EC 2.3.1.51). Catalysed by 1-acyl-sn-glycerol-3-phosphate acyltransferase: ISX51_01990, ISX51_10175.
sn-Glycerol 3-phosphate <=> Glycerone phosphate. sn-Glycerol 3-phosphate + NADP+ <=> Glycerone phosphate + NADPH + H+ (R00844, EC 1.1.1.94). Catalysed by glycerol-3-phosphate dehydrogenase (NAD(P)+): gpsA.
sn-Glycerol 3-phosphate <=> Glycerone phosphate. sn-Glycerol 3-phosphate + FAD <=> Glycerone phosphate + FADH2 (R00848, EC 1.1.5.3). Catalysed by glycerol-3-phosphate dehydrogenase: glpD (ISX51_22040).
sn-Glycerol 3-phosphate => 1-Acyl-sn-glycerol 3-phosphate. sn-Glycerol 3-phosphate + Acyl-CoA <=> 1-Acyl-sn-glycerol 3-phosphate + CoA (R00851, EC 2.3.1.15). Catalysed by glycerol-3-phosphate O-acyltransferase: plsB (ISX51_03345).
sn-Glycerol 3-phosphate => 1-Acyl-sn-glycerol 3-phosphate. Acyl phosphate + sn-Glycerol 3-phosphate <=> 1-Acyl-sn-glycerol 3-phosphate + Orthophosphate (R12241, EC 2.3.1.275). Catalysed by acyl phosphate:glycerol-3-phosphate acyltransferase: plsY (ISX51_09070).
sn-Glycero-3-phosphoethanolamine => Ethanolamine + sn-Glycerol 3-phosphate. sn-Glycero-3-phosphoethanolamine + H2O <=> Ethanolamine + sn-Glycerol 3-phosphate (R01470, EC 3.1.4.46). Catalysed by glycerophosphoryl diester phosphodiesterase: ISX51_07040, glpQ, ISX51_21175, ISX51_21505.
CDP-diacylglycerol => Phosphatidylglycerophosphate. CDP-diacylglycerol + sn-Glycerol 3-phosphate <=> CMP + Phosphatidylglycerophosphate (R01801, EC 2.7.8.5). Catalysed by CDP-diacylglycerol---glycerol-3-phosphate 3-phosphatidyltransferase: pgsA (ISX51_07275).
Phosphatidylglycerophosphate => Phosphatidylglycerol. Phosphatidylglycerophosphate + H2O <=> Phosphatidylglycerol + Orthophosphate (R02029, EC 3.1.3.27). Catalysed by phosphatidylglycerophosphatase A: pgpA (ISX51_04885); phosphatidylglycerophosphatase B: ISX51_21405.
Phosphatidylglycerol => Cardiolipin. 2 Phosphatidylglycerol <=> Cardiolipin + Glycerol (R07390, EC 2.7.8.-). Catalysed by cardiolipin synthase A/B: cls (ISX51_12775).

## Other genes on the map
ISX51_21270: phospholipase
ISX51_03225: alpha/beta fold hydrolase [K01048; EC 3.1.1.5]

This pathway is Glycerophospholipid metabolism - Vibrio lentus.
KEGG pathway vle00564
Class: Metabolism > Lipid metabolism

## Modules complete in this genome
Phosphatidylethanolamine (PE) biosynthesis, PA => PS => PE (M00093)
